Organism: Dioscorea dumetorum
Source: MapMan bin assignment (PLAZA 5.0)

Genes assigned to this bin (1):
- DDU637G0122

MapMan bin: Lipid metabolism > sphingolipid biosynthesis > glycosylinositol phosphorylceramide (GIPC) biosynthesis > GIPC mannosyltransferase (GMT1)
Identifier: 5.4.14.3
Parent bin: Lipid metabolism > sphingolipid biosynthesis > glycosylinositol phosphorylceramide (GIPC) biosynthesis
